Riboflavin/FAD biosynthesis in Candidatus Lokiarchaeum ossiferum

Genome GCA_025839675.1 (Asgardarchaeota); 4 of 12 orthologous groups present.

- ribA, GTP cyclohydrolase II (COG0807; EC 3.5.4.25): NEF87_003258 (UYP46973.1, 236 aa)
  GTP + 4 H2O = 2,5-diamino-6-hydroxy-4-(5-phosphoribosylamino)-pyrimidine + formate + 2 phosphate + 3 H(+)
- RibD2, 5-amino-6-(5-phosphoribosylamino)uracil reductase (COG1985; EC 1.1.1.193): NEF87_001682 (UYP45397.1, 238 aa)
  5-amino-6-(5-phospho-D-ribitylamino)uracil + NADP(+) = 5-amino-6-(5-phospho-D-ribosylamino)uracil + NADPH + H(+)
- RifK, Archaeal riboflavin kinase (COG1339; EC 2.7.1.161): NEF87_004351 (UYP48066.1, 272 aa)
  riboflavin + CTP = CDP + FMN + H(+)
- RibL, FAD synthase (COG0615; EC 2.7.7.2): NEF87_004219 (UYP47934.1, 433 aa), NEF87_004247 (UYP47962.1, 141 aa)
  FMN + ATP + H(+) = FAD + diphosphate
Not found in this genome: gch3 (COG2429), ArfB (COG1402), RibD1 (COG0117), RibB (COG0108), RibE (COG0054), RibC (COG0307), RibCA (COG1731), RibF1 (COG0196)
